Probable proline--tRNA ligase, mitochondrial (Pars2, UniProt Q8CFI5)

Organism: Mus musculus
EC: 6.1.1.15

Reactions catalysed:
Adenosine triphosphate + L-Proline + tRNA(Pro) => L-Prolyl-tRNA(Pro) + Adenosine monophosphate + Pyrophosphate